One subsystem of EMBL GEMs Lampropedia hyalina DSM 16112, a genome-scale metabolic model of Lampropedia hyalina DSM 16112: 6 reactions and 4 genes.
The model file names no subsystems; reactions are grouped by the subsystem or pathway that their identifiers have in BiGG, VMH, KEGG or MetaCyc, so a group may be only a fragment of its pathway.

1. Lysine oxygenase, EC 1.13.12.2
   L-Lysine + O2 => CO2 + H+ + H2O + 5-Aminopentanamide  (cytosol)
   Genes: WP_073355997.1

2. APENTAMAH, EC 3.5.1.30
   H2O + 5-Aminopentanamide => 5-Aminopentanoate + Ammonia  (cytosol)

3. 5-aminopentanoate:2-oxoglutarate aminotransferase, EC 2.6.1.48
   2-Oxoglutarate + 5-Aminopentanoate <=> L-Glutamate + 5-Oxopentanoate  (cytosol)
   Genes: WP_073353770.1

4. Glutarate-semialdehyde:NAD+ oxidoreductase, EC 1.2.1.20
   H2O + Nicotinamide adenine dinucleotide + 5-Oxopentanoate => 2 H+ + Nicotinamide adenine dinucleotide - reduced + Glutarate  (cytosol)
   Genes: WP_073353775.1

5. Glutaryl-CoA synthetase, EC 6.2.1.6
   ATP + Coenzyme A + Glutarate => ADP + Phosphate + Glutaryl-CoA  (cytosol)

6. Glutaryl-CoA dehydrogenase (citosol), EC 1.3.99.7
   Flavin adenine dinucleotide oxidized + H+ + Glutaryl-CoA => Crotonoyl-CoA + CO2 + Flavin adenine dinucleotide reduced  (cytosol)
   Genes: WP_073353573.1

Genes: WP_073353770.1, WP_073353573.1, WP_073355997.1, WP_073353775.1

Subsystem: Lysine metabolism